# DNA damage response > homologous recombination repair (HR) > DNA resection MRE11-RAD50-NBS1 (MRN) complex > component MRE11

Organism: Helianthus annuus
Source: MapMan bin assignment (PLAZA 5.0)

Genes assigned to this bin (1):
- HanXRQChr03g0077211

Identifier: 14.3.3.1
Parent bin: DNA damage response > homologous recombination repair (HR) > DNA resection MRE11-RAD50-NBS1 (MRN) complex
